Organism: Oryza meyeriana var. granulata

Inferred computationally, by protein orthology, from the curated rice pathway; names of forms and residue numbers follow that pathway's proteins.

Steps in order:

Step 1: GA53+O2+alpha-ketoglutarate->GA44+CO2+succinate
Equation: GA53 + O2 + 2OG => GA44 + CO2 + SUCCA
Compartment: cytosol
Catalyst: gibberellin 20-oxidase, gibberellin 2-beta-dioxygenase activity (EC 1.14.11.13)
Where:
  GA53 = gibberellin A53
  2OG = 2-oxoglutarate(2-)
  GA44 = gibberellin A44
  SUCCA = succinate(2-)
  gibberellin 20-oxidase = any of Homologues of gibberellin 2-beta-dioxygenase 7 (LOC_OS07G01340.1), Homologues of oxidoreductase (LOC_OS01G09300.1)
  Homologues of gibberellin 2-beta-dioxygenase 7 (LOC_OS07G01340.1) = any of GrLcomp93403_c0_seq1, GrLcomp93403_c0_seq2
  Homologues of oxidoreductase (LOC_OS01G09300.1) = any of GrLcomp106367_c0_seq7, GrLcomp106367_c0_seq1, GrLcomp106367_c0_seq2, GrLcomp98049_c0_seq1
Leads to: step 2

Step 2: GA44+alpha-ketoglutarate+O2->GA19+succinate+CO2
Equation: GA44 + O2 + 2OG => GA19 + CO2 + SUCCA
Compartment: cytosol
Catalyst: gibberellin 20-oxidase, gibberellin 2-beta-dioxygenase activity (EC 1.14.11.13)
Where:
  GA19 = gibberellin A19
Leads to: step 4, step 3

Step 3: GA19+O2+alpha-ketoglutarate->GA20+CO2+succinate
Equation: GA19 + O2 + 2OG => GA20 + CO2 + SUCCA
Compartment: cytosol
Where:
  GA20 = gibberellin A20

Step 4: GA19+O2+alpha-ketoglutarate->GA17+succinate+CO2
Equation: GA19 + O2 + 2OG => GA17 + CO2 + SUCCA
Compartment: cytosol
Catalyst: gibberellin 20-oxidase, gibberellin 2-beta-dioxygenase activity (EC 1.14.11.13)
Where:
  GA17 = gibberellin A17

Participating genes (6): GrLcomp106367_c0_seq1, GrLcomp106367_c0_seq2, GrLcomp106367_c0_seq7, GrLcomp93403_c0_seq1, GrLcomp93403_c0_seq2, GrLcomp98049_c0_seq1

Name of the pathway: Gibberellin biosynthesis III (early C-13 hydroxylation)
Plant Reactome R-OGR-1119294; GO: gibberellin biosynthetic process (GO:0009686)

Part of: Hormone signaling, transport, and metabolism